Inorganic Ion Transport and Metabolism in Dokdonella immobilis CGMCC 1 7659
Subsystem of EMBL GEMs Dokdonella immobilis CGMCC 1 7659, a genome-scale metabolic model of Dokdonella immobilis CGMCC 1 7659. It holds 31 reactions and 28 genes.
The model file names no subsystems; reactions are grouped by the subsystem or pathway that their identifiers have in BiGG, VMH, KEGG or MetaCyc, so a group may be only a fragment of its pathway.

1. Arsenate reductase (ASR), EC 1.20.4.1
   Arsenate + 2 Reduced glutathione → Arsenite + Oxidized glutathione + H2O  (cytosol)
   Genes: WP_092404980.1

2. Calcium / sodium antiporter (1:1) (CAt6pp)
   Calcium [cytosol] + Sodium [periplasm] ⇌ Sodium [cytosol] + Calcium [periplasm]
   Genes: WP_092408772.1

3. Chloride transport out via proton antiport (2:1) (periplasm) (CLt3_2pp)
   H+ [cytosol] + 2 Chloride [periplasm] → 2 Chloride [cytosol] + H+ [periplasm]
   Genes: WP_092404701.1

4. Cobalt (Co+2) transport out via proton antiport (periplasm) (COBALT2t3pp)
   Co2+ [cytosol] + H+ [periplasm] → H+ [cytosol] + Co2+ [periplasm]
   Genes: WP_092408121.1 or WP_092410979.1

5. Cuprous Oxidase (Cu+1) (CU1Opp), EC 1.16.3
   4 Cu+ + 4 H+ + O2 → 4 Cu2+ + 2 H2O  (periplasm)
   Genes: WP_092405182.1

6. Copper transport in via permease (no H+) (CU2tpp)
   Cu2+ [periplasm] → Cu2+ [cytosol]

7. Ferroxidase (FEROpp), EC 1.16.3.1
   4 Fe2+ + 4 H+ + O2 → 4 Fe3+ + 2 H2O  (periplasm)
   Genes: WP_092405182.1

8. Magnesium (Mg+2) ABC transporter (ubtake, periplasm) (MG2uabcpp), EC 3.6.3.2
   ATP [cytosol] + H2O [cytosol] + Magnesium [periplasm] → ADP [cytosol] + H+ [cytosol] + Magnesium [cytosol] + Phosphate [cytosol]
   Genes: WP_092403899.1 or WP_092404136.1 or WP_092410500.1

9. Molybdate transport via ABC system (periplasm) (MOBDabcpp), EC 3.6.3.29
   ATP [cytosol] + H2O [cytosol] + Molybdate [periplasm] → ADP [cytosol] + H+ [cytosol] + Molybdate [cytosol] + Phosphate [cytosol]
   Genes: WP_092408995.1 and WP_092408997.1 and WP_092408999.1

10. Sodium proton antiporter (H:NA is 2) (periplasm) (NAt3_2pp)
   Sodium [cytosol] + 2 H+ [periplasm] → 2 H+ [cytosol] + Sodium [periplasm]
   Genes: WP_092408770.1

11. Sodium transport out via proton antiport (cytoplasm to periplasm) (NAt3pp)
   Sodium [cytosol] + H+ [periplasm] → H+ [cytosol] + Sodium [periplasm]
   Genes: WP_092403958.1 or WP_092409426.1 or WP_092409872.1

12. Ammonia reversible transport (periplasm) (NH4tpp)
   Ammonium [periplasm] ⇌ Ammonium [cytosol]
   Genes: WP_092410886.1 (can also be spontaneous)

13. Nitrite transport in via proton symport, reversible (periplasm) (NO2t2rpp)
   H+ [periplasm] + Nitrite [periplasm] ⇌ H+ [cytosol] + Nitrite [cytosol]
   Genes: WP_092404709.1

14. NO transport (diffusion) (NOtpp)
   Nitric oxide [periplasm] ⇌ Nitric oxide [cytosol]
   Genes: none (spontaneous)

15. O2 transport via diffusion (periplasm) (O2tpp)
   O2 [periplasm] ⇌ O2 [cytosol]
   Genes: none (spontaneous)

16. Phosphate reversible transport via symport (periplasm) (PIt2rpp)
   H+ [periplasm] + Phosphate [periplasm] ⇌ H+ [cytosol] + Phosphate [cytosol]
   Genes: WP_092405714.1

17. Phosphate transport via ABC system (uptake, periplasm) (PIuabcpp), EC 3.6.3.27
   ATP [cytosol] + H2O [cytosol] + Phosphate [periplasm] → ADP [cytosol] + H+ [cytosol] + 2 Phosphate [cytosol]
   Genes: WP_092407189.1 and WP_092407191.1 and WP_092407193.1 and WP_092407195.1

18. Salmochelin S4 Fe III transport via ABC system periplasm (SALCHS4FEabcpp)
   ATP [cytosol] + H2O [cytosol] + Salmochelin-S4-Fe-III [periplasm] → ADP [cytosol] + H+ [cytosol] + Phosphate [cytosol] + Salmochelin-S4-Fe-III [cytosol]

19. Salmochelin S4 Fe III reduction Fe III unloading (SALCHS4FER1)
   FADH2 + 2 Salmochelin-S4-Fe-III → FAD + 2 Fe2+ + 2 H+ + 2 Salmochelin-S4  (cytosol)

20. Salmochelin S4 transport secretion periplasm (SALCHS4tex)
   H+ [periplasm] + Salmochelin-S4 [periplasm] → H+ [cytosol] + Salmochelin-S4 [extracellular space]

21. Sulfate transport in via proton symport (periplasm to cytoplasm) (SO4t2pp)
   H+ [periplasm] + Sulfate [periplasm] → H+ [cytosol] + Sulfate [cytosol]
   Genes: WP_092407646.1

22. Sulfate transport via ABC system (periplasm) (SULabcpp), EC 3.6.3.25
   ATP [cytosol] + H2O [cytosol] + Sulfate [periplasm] → ADP [cytosol] + H+ [cytosol] + Phosphate [cytosol] + Sulfate [cytosol]
   Genes: WP_092408995.1 and WP_092408997.1 and WP_092408999.1

23. Zinc (Zn+2) transport out via proton antiport (periplasm) (ZN2t3pp)
   Zinc [cytosol] + H+ [periplasm] → H+ [cytosol] + Zinc [periplasm]
   Genes: WP_092408121.1 or WP_092410979.1

24. Cadmium (Cd+2) transport out via proton antiport (periplasm) (CD2t3pp)
   Cadmium [cytosol] + H+ [periplasm] → H+ [cytosol] + Cadmium [periplasm]
   Genes: WP_092408121.1 or WP_092410979.1

25. Cadmium (+2) transport in via permease (no H+) (CD2tpp)
   Cadmium [periplasm] → Cadmium [cytosol]

26. Potassium transport in via proton symport (periplasm) (Kt2pp)
   H+ [periplasm] + Potassium [periplasm] → H+ [cytosol] + Potassium [cytosol]
   Genes: WP_092407067.1

27. Potassium transport out via proton antiport (periplasm) (Kt3pp)
   Potassium [cytosol] + H+ [periplasm] → H+ [cytosol] + Potassium [periplasm]
   Genes: WP_092405028.1 or WP_092406841.1 or WP_092408526.1 or WP_092409426.1

28. Manganese (Mn+2) transport out via proton antiport (periplasm) (MN2t3pp)
   Mn2+ [cytosol] + H+ [periplasm] → H+ [cytosol] + Mn2+ [periplasm]
   Genes: WP_092408121.1 or WP_092410979.1

29. Manganese Mn2 transport via ABC system periplasm (MNabc_1), EC 3.6.3.35
   ATP [cytosol] + H2O [cytosol] + Mn2+ [periplasm] → ADP [cytosol] + H+ [cytosol] + Mn2+ [cytosol] + Phosphate [cytosol]

30. Nickle (Ni+2) transport out via proton antiport (periplasm) (NI2t3pp)
   Nickel [cytosol] + H+ [periplasm] → H+ [cytosol] + Nickel [periplasm]
   Genes: WP_092408121.1 or WP_092410979.1

31. Nickel (+2) transport in via permease (no H+) (NI2tpp)
   Nickel [periplasm] → Nickel [cytosol]